Organism: Halococcoides cellulosivorans HArcel1T, genome GCF_003058365.1 (Euryarchaeota); 15 of 23 orthologous groups of one pathway present.

- AroD, 3-dehydroquinate dehydratase (COG0710; EC 4.2.1.10): HARCEL1_RS12050 (WP_108383833.1, 225 aa)
- AroE, Shikimate 5-dehydrogenase (COG0169; EC 1.1.1.25): HARCEL1_RS07305 (WP_108381896.1, 268 aa)
- AroK2, Archaeal shikimate kinase (COG1685; EC 2.7.1.71): HARCEL1_RS02470 (WP_108381023.1, 282 aa)
- AroA, 5-enolpyruvylshikimate-3-phosphate synthase (COG0128; EC 2.5.1.19): HARCEL1_RS07095 (WP_108381858.1, 430 aa)
- AroC, Chorismate synthase (COG0082; EC 4.2.3.5): HARCEL1_RS04800 (WP_108381442.1, 397 aa)
- PheA, Chorismate mutase (COG1605; EC 5.4.99.5): HARCEL1_RS02465 (WP_108384054.1, 88 aa)
- PheA2, Prephenate dehydratase (COG0077; EC 4.2.1.51): HARCEL1_RS07855 (WP_108382085.1, 268 aa)
- TyrA, Prephenate dehydrogenase (COG0287; EC 1.3.1.12): HARCEL1_RS02285 (WP_108380988.1, 247 aa)
- TrpE, Anthranilate/para-aminobenzoate synthases component I (COG0147): HARCEL1_RS03640 (WP_108381240.1, 515 aa), HARCEL1_RS09565 (WP_108382858.1, 521 aa)
- PabA, Anthranilate/para-aminobenzoate synthase component II (glutamine amidotransferase) (COG0512): HARCEL1_RS03635 (WP_108381239.1, 185 aa), HARCEL1_RS09570 (WP_108382861.1, 226 aa)
- TrpD, Anthranilate phosphoribosyltransferase glycosyltransferase domain (COG0547; EC 2.4.2.18): HARCEL1_RS05370 (WP_108381542.1, 355 aa), HARCEL1_RS09555 (WP_108382852.1, 335 aa)
- TrpF, Phosphoribosylanthranilate isomerase (COG0135; EC 5.3.1.24): HARCEL1_RS09560 (WP_108382855.1, 208 aa)
- TrpC, Indole-3-glycerol phosphate synthase (COG0134; EC 4.1.1.48): HARCEL1_RS08480 (WP_108382370.1, 266 aa)
- TrpA, Tryptophan synthase alpha chain (COG0159; EC 4.2.1.20): HARCEL1_RS08470 (WP_108382365.1, 275 aa)
- TrpB, Tryptophan synthase beta chain (COG0133; EC 4.2.1.20): HARCEL1_RS03080 (WP_108381137.1, 386 aa), HARCEL1_RS08475 (WP_108382367.1, 434 aa)
Not found in this genome: AroGA (COG2876), AroG1 (COG0722), AroG2 (COG3200), AroB (COG0337), AroQ (COG0757), AroK (COG0703), AroH (COG4401), TrpB2 (COG1350)

Pathway or system: Aromatic amino acid biosynthesis.
